# Protein modification > lipidation > glycophosphatidylinositol (GPI) anchor addition > GPI transamidase complex > component PIG-T

Organism: Cardamine hirsuta
Source: MapMan bin assignment (PLAZA 5.0)

Genes assigned to this bin (1):
- CARHR081740

Identifier: 18.3.4.2.3
Parent bin: Protein modification > lipidation > glycophosphatidylinositol (GPI) anchor addition > GPI transamidase complex
